Pathway: Aminoacyl-tRNA biosynthesis - Ixodes scapularis (black-legged tick)
KEGG pathway isc00970
Organism: Ixodes scapularis (black-legged tick) (Eukaryotes > Animals > other Arthropods > Chelicerates)
Projected from a reference pathway through KEGG orthologs, so not all of it need apply to this organism.
Class: Genetic Information Processing > Translation

## Reactions
  L-Tyrosine => L-Tyrosyl-tRNA(Tyr). ATP + L-Tyrosine + tRNA(Tyr) <=> AMP + Diphosphate + L-Tyrosyl-tRNA(Tyr) (R02918, EC 6.1.1.1). Catalysed by tyrosyl-tRNA synthetase: TyrRS (8024563).
  L-Alanine => L-Alanyl-tRNA. ATP + L-Alanine + tRNA(Ala) <=> AMP + Diphosphate + L-Alanyl-tRNA (R03038, EC 6.1.1.7). Catalysed by alanyl-tRNA synthetase: AlaRS (120835953).
  L-Arginine => L-Arginyl-tRNA(Arg). ATP + L-Arginine + tRNA(Arg) <=> AMP + Diphosphate + L-Arginyl-tRNA(Arg) (R03646, EC 6.1.1.19). Catalysed by arginyl-tRNA synthetase: ArgRS (8026339).
  L-Asparagine => L-Asparaginyl-tRNA(Asn). ATP + L-Asparagine + tRNA(Asn) <=> AMP + Diphosphate + L-Asparaginyl-tRNA(Asn) (R03648, EC 6.1.1.22). Catalysed by asparaginyl-tRNA synthetase: AsnRS (8041739).
  Glycine => Glycyl-tRNA(Gly). ATP + Glycine + tRNA(Gly) <=> AMP + Diphosphate + Glycyl-tRNA(Gly) (R03654, EC 6.1.1.14). Catalysed by glycyl-tRNA synthetase: GlyRS (8042850).
  L-Histidine => L-Histidyl-tRNA(His). ATP + L-Histidine + tRNA(His) <=> AMP + Diphosphate + L-Histidyl-tRNA(His) (R03655, EC 6.1.1.21). Catalysed by histidyl-tRNA synthetase: HisRS (8026499).
  L-Isoleucine => L-Isoleucyl-tRNA(Ile). ATP + L-Isoleucine + tRNA(Ile) <=> AMP + Diphosphate + L-Isoleucyl-tRNA(Ile) (R03656, EC 6.1.1.5). Catalysed by isoleucyl-tRNA synthetase: IleRS (8039660).
  L-Leucine => L-Leucyl-tRNA. ATP + L-Leucine + tRNA(Leu) <=> AMP + Diphosphate + L-Leucyl-tRNA (R03657, EC 6.1.1.4). Catalysed by leucyl-tRNA synthetase: LeuRS (115328061).
  L-Lysine => L-Lysyl-tRNA. ATP + L-Lysine + tRNA(Lys) <=> AMP + Diphosphate + L-Lysyl-tRNA (R03658, EC 6.1.1.6). Catalysed by lysyl-tRNA synthetase, class II: LysRS (120838987).
  L-Proline => L-Prolyl-tRNA(Pro). ATP + L-Proline + tRNA(Pro) <=> AMP + Diphosphate + L-Prolyl-tRNA(Pro) (R03661, EC 6.1.1.15). Catalysed by bifunctional glutamyl/prolyl-tRNA synthetase: GluProRS (8053034).
  L-Serine => L-Seryl-tRNA(Ser). ATP + L-Serine + tRNA(Ser) <=> AMP + Diphosphate + L-Seryl-tRNA(Ser) (R03662, EC 6.1.1.11). Catalysed by seryl-tRNA synthetase: SerRS (120844320).
  L-Threonine => L-Threonyl-tRNA(Thr). ATP + L-Threonine + tRNA(Thr) <=> AMP + Diphosphate + L-Threonyl-tRNA(Thr) (R03663, EC 6.1.1.3). Catalysed by threonyl-tRNA synthetase: ThrRS (8038376).
  L-Tryptophan => L-Tryptophanyl-tRNA(Trp). ATP + L-Tryptophan + tRNA(Trp) <=> AMP + Diphosphate + L-Tryptophanyl-tRNA(Trp) (R03664, EC 6.1.1.2). Catalysed by tryptophanyl-tRNA synthetase: TrpRS (8027771).
  L-Valine => L-Valyl-tRNA(Val). ATP + L-Valine + tRNA(Val) <=> AMP + Diphosphate + L-Valyl-tRNA(Val) (R03665, EC 6.1.1.9). Catalysed by valyl-tRNA synthetase: 115308401, 120836303.
  L-Aspartate => L-Aspartyl-tRNA(Asp). tRNA(Asp) + L-Aspartate + ATP <=> L-Aspartyl-tRNA(Asp) + Diphosphate + AMP (R05577, EC 6.1.1.12). Catalysed by aspartyl-tRNA synthetase: AspRS (8031126).
  L-Glutamate => L-Glutamyl-tRNA(Glu). tRNA(Glu) + L-Glutamate + ATP <=> L-Glutamyl-tRNA(Glu) + Diphosphate + AMP (R05578, EC 6.1.1.17). Catalysed by bifunctional glutamyl/prolyl-tRNA synthetase: GluProRS.
  L-Serine => L-Seryl-tRNA(Sec). ATP + L-Serine + tRNA(Sec) <=> AMP + Diphosphate + L-Seryl-tRNA(Sec) (R08218, EC 6.1.1.11). Catalysed by seryl-tRNA synthetase: SerRS.
